A KEGG organism pathway
Organism: Maricurvus nonylphenolicus (Prokaryotes > Bacteria > other Gammaproteobacteria > Maricurvus)
Genes are placed on KEGG's reference pathway by orthology. The organism may not use every step.
Only part of this genome's gene assignments is listed here.

Reactions:
L-Tyrosine <=> 3-(4-Hydroxyphenyl)pyruvate. L-Tyrosine + 2-Oxoglutarate <=> 3-(4-Hydroxyphenyl)pyruvate + L-Glutamate (R00734, EC 2.6.1.1). Catalysed by aspartate aminotransferase: R50073_34290.
4-Maleylacetoacetate <=> 4-Fumarylacetoacetate (R03181, EC 5.2.1.2). Catalysed by maleylacetoacetate isomerase: maiA_1 (R50073_10180), maiA_2 (R50073_25340).
4-Fumarylacetoacetate => Acetoacetate + Fumarate. Acetoacetate + Fumarate <=> 4-Fumarylacetoacetate + H2O (R01364, EC 3.7.1.2). Catalysed by fumarylacetoacetase: fahA (R50073_12730).
Succinate semialdehyde => Succinate. Succinate semialdehyde + NAD+ + H2O <=> Succinate + NADH + H+ (R00713, EC 1.2.1.16). Catalysed by succinate-semialdehyde dehydrogenase / glutarate-semialdehyde dehydrogenase: gabD_1 (R50073_17030), gabD_2 (R50073_31740), gabD_3 (R50073_37230).
Succinate semialdehyde => Succinate. Succinate semialdehyde + NADP+ + H2O <=> Succinate + NADPH + H+ (R00714, EC 1.2.1.16, 1.2.1.79). Catalysed by succinate-semialdehyde dehydrogenase / glutarate-semialdehyde dehydrogenase: gabD_1, gabD_2, gabD_3.

This pathway is Tyrosine metabolism - Maricurvus nonylphenolicus.
KEGG pathway mny00350
Class: Metabolism > Amino acid metabolism
